Vibrio cholerae infection - Thalassomonas actiniarum
KEGG pathway tact05110
Organism: Thalassomonas actiniarum (Prokaryotes > Bacteria > other Gammaproteobacteria > Thalassomonas)
Genes are placed on KEGG's reference pathway by orthology. The organism may not use every step.
Class: Human Diseases > Infectious disease: bacterial

Genes
  SG35_000160: M4 family metallopeptidase [K08604; EC 3.4.24.25]
  SG35_000165: peptidase M4 family protein [K08604; EC 3.4.24.25]
  SG35_029565: M4 family metallopeptidase [K08604; EC 3.4.24.25]
